5-phospho-alpha-D-ribose 1-diphosphate biosynthesis in Roseinatronobacter thiooxidans

Class: Metabolic intermediate biosynthesis. Proteins placed by automatic annotation (unreviewed entries).

Sub-pathway: 5-phospho-alpha-D-ribose 1-diphosphate from D-ribose 5-phosphate (route I)
Step 1 of 1: ribose-phosphate diphosphokinase (EC 2.7.6.1). Genes: prs (LY56_01652, A0A2W7QAC1)
  D-ribose 5-phosphate + ATP = 5-phospho-alpha-D-ribose 1-diphosphate + AMP + H(+) [RHEA:15609]

Sub-pathway: 5-phospho-alpha-D-ribose 1-diphosphate from D-ribose 5-phosphate (route II)
Step 3 of 3: ribose 1,5-bisphosphate phosphokinase (EC 2.7.4.23). Genes: phnN (LY56_03145, A0A2W7QHF1)
  alpha-D-ribose 1,5-bisphosphate + ATP = 5-phospho-alpha-D-ribose 1-diphosphate + ADP [RHEA:20109]

Not placed at a step:
Member: phosphopentomutase (EC 5.4.2.7). Genes: deoB (LY56_00540, A0A2W7R9L2)
  2-deoxy-alpha-D-ribose 1-phosphate = 2-deoxy-D-ribose 5-phosphate [RHEA:27658]
  alpha-D-ribose 1-phosphate = D-ribose 5-phosphate [RHEA:18793]
